Galactose metabolism - Pseudomonas nitroreducens
KEGG pathway pnt00052
Organism: Pseudomonas nitroreducens (Prokaryotes > Bacteria > other Gammaproteobacteria > Pseudomonas)
Projected from a reference pathway through KEGG orthologs, so not all of it need apply to this organism.
Class: Metabolism > Carbohydrate metabolism

Reactions:
- UDP-alpha-D-galactose <=> UDP-glucose. UDP-glucose <=> UDP-alpha-D-galactose (R00291, EC 5.1.3.2). Catalysed by UDP-glucose 4-epimerase: G5B91_03755, galE (G5B91_05395), G5B91_32405.
- alpha-D-Glucose <=> alpha-D-Glucose 6-phosphate. ATP + alpha-D-Glucose <=> ADP + alpha-D-Glucose 6-phosphate (R01786, EC 2.7.1.2). Catalysed by glucokinase: G5B91_10290.
- D-Glucose 1-phosphate <=> UDP-glucose. UTP + D-Glucose 1-phosphate <=> Diphosphate + UDP-glucose (R00289, EC 2.7.7.9). Catalysed by UTP--glucose-1-phosphate uridylyltransferase: galU (G5B91_17435).
- D-Glucose 1-phosphate <=> alpha-D-Glucose 6-phosphate (R00959, EC 5.4.2.2). Catalysed by phosphomannomutase / phosphoglucomutase: G5B91_31420.
